# Coenzyme metabolism > prenylquinone biosynthesis > accessory protein activities > accessory protein (COQ9)

Organism: Daucus carota
Source: MapMan bin assignment (PLAZA 5.0)

Genes assigned to this bin (1):
- DCAR_024765

Identifier: 7.8.5.3
Parent bin: Coenzyme metabolism > prenylquinone biosynthesis > accessory protein activities
